Sphingolipid metabolism: integrated pathway
Sus scrofa pathway, WikiPathways WP4726
This pathway was inferred from Mus musculus pathway [WP4690_107209.gpml] with a 95.0% conversion rate.
Classified as: sphingolipid metabolic pathway; sphingolipid biosynthetic pathway; cholesterol biosynthetic pathway; sphingomyelin metabolic pathway

This pathway is inspired by the Lipidmaps>Sphingolipids pathway (all chain lengths). Sphingolipids are a class of lipids, which act as signal transduction and cell recognition molecules.

This pathway shows all different tail lengths and their conversions into specific products. All products are annotated with lipid-specific identifiers (if available). The general overview pathway can be found here.

Steps of the pathway (the order is not curated; it follows the arrows of the diagram):
1. Palmitoyl-CoA + Serine is converted to 3-keto-sphinganine (catalysed by (SPTLC1, SPTLC2); Rhea 14762)
2. 3-keto-sphinganine is converted to Sphinganine (catalysed by KDSR; Rhea 22642)
3. Sphinganine + ATP is converted to Sphinganine-1-phosphate + ADP (catalysed by (SPHK2, SPHK1); Rhea 15466)
4. Sphinganine + CoA(22:0) is converted to C22DH-Cer (catalysed by CERS4)
5. Sphinganine + CoA(24:0) is converted to C24DH-Cer (catalysed by CERS2, CERS4)
6. Sphinganine + CoA(20:0) is converted to C20DH-Cer (catalysed by CERS4)
7. Sphinganine + CoA(26:1) is converted to C26:1DH-Cer (catalysed by CERS3)
8. Sphinganine + CoA(24:1) is converted to C24:1DH-Cer (catalysed by CERS2)
9. Sphinganine + CoA(14:0) is converted to C14DH-Ceramide (catalysed by (CERS5, CERS6))
10. Sphinganine + CoA(18:0) is converted to C18DH-Cer (catalysed by (CERS4, CERS1))
11. Sphinganine + CoA(16:0) is converted to C16DH-Cer (catalysed by (CERS5, CERS6); Rhea 36540; Kinetic info: [PMID:17977534]; PMID 17977534)
12. Sphinganine + CoA(26:0) is converted to C26DH-Cer (catalysed by CERS3)
13. Sphinganine-1-phosphate + H₂O is converted to Sphinganine (catalysed by (SGPP1, SGPP2); Rhea 27515; PMID 11756451)
14. Sphinganine-1-phosphate is converted to Hexadecanal + Ethanolamine-phosphate (catalysed by SGPL1)
15. C22DH-Cer is converted to C22DH CerP
16. C22DH-Cer is converted to C22DH SM
17. C22DH-Cer is converted to C22DH GlcCer
18. C22DH-Cer is converted to C22DH GalCer
19. C22DH-Cer is converted to C22 Cer
20. C22DH SM is converted to C22DH-Cer
21. C22 Cer is converted to C22 SM
22. C22 Cer is converted to C22 CerP
23. C22 Cer is converted to C22 GlcCer
24. C22 Cer is converted to C22 GalCer
25. C22 Cer is converted to Sphingosine (catalysed by ASAH1)
26. C22 SM is converted to C22 Cer
27. Sphingosine is converted to Sphingosine-1-phosphate (catalysed by (SPHK2, SPHK1))
28. Sphingosine-1-phosphate is converted to Sphingosine (catalysed by (PLPP1, PLPP3, PLPP2))
29. Sphingosine-1-phosphate is converted to 1-Hexadecenal + Ethanolamine-phosphate (catalysed by SGPL1)
30. C24DH-Cer is converted to C24DH SM
31. C24DH-Cer is converted to C24DH CerP
32. C24DH-Cer is converted to C24DH GlcCer
33. C24DH-Cer is converted to C24DH GalCer
34. C24DH-Cer is converted to C24 Cer
35. C24DH SM is converted to C24DH-Cer
36. C24 Cer is converted to C24 SM
37. C24 Cer is converted to C24 CerP
38. C24 Cer is converted to C24 GlcCer
39. C24 Cer is converted to C24 GalCer
40. C24 Cer is converted to Sphingosine (catalysed by ASAH1)
41. C24 SM is converted to C24 Cer
42. C20DH-Cer is converted to C20DH CerP
43. C20DH-Cer is converted to C20DH SM
44. C20DH-Cer is converted to C20DH GlcCer
45. C20DH-Cer is converted to C20DH GalCer
46. C20DH-Cer is converted to C20 Cer
47. C20DH SM is converted to C20DH-Cer
48. C20 Cer is converted to C20 CerP
49. C20 Cer is converted to C20 SM
50. C20 Cer is converted to C20 GalCer
51. C20 Cer is converted to C20 GlcCer
52. C20 Cer is converted to Sphingosine (catalysed by ASAH1)
53. C20 SM is converted to C20 Cer
54. C26:1DH-Cer is converted to C26:1DH SM
55. C26:1DH-Cer is converted to C26:1DH CerP
56. C26:1DH-Cer is converted to C26:1DH GlcCer
57. C26:1DH-Cer is converted to C26:1DH GalCer
58. C26:1DH-Cer is converted to C26:1 Cer
59. C26:1DH SM is converted to C26:1DH-Cer
60. C26:1 Cer is converted to C26:1 SM
61. C26:1 Cer is converted to C26:1 CerP
62. C26:1 Cer is converted to C26:1 GlcCer
63. C26:1 Cer is converted to C26:1 GalCer
64. C26:1 Cer is converted to Sphingosine (catalysed by ASAH1)
65. C26:1 SM is converted to C26:1 Cer
66. C24:1DH-Cer is converted to C24:1DH CerP
67. C24:1DH-Cer is converted to C24:1DH SM
68. C24:1DH-Cer is converted to C24:1DH GlcCer
69. C24:1DH-Cer is converted to C24:1DH GalCer
70. C24:1DH-Cer is converted to C24:1 Cer
71. C24:1DH SM is converted to C24:1DH-Cer
72. C24:1 Cer is converted to C24:1 SM
73. C24:1 Cer is converted to C24:1 CerP
74. C24:1 Cer is converted to C24:1 GlcCer
75. C24:1 Cer is converted to C24:1 GalCer
76. C24:1 Cer is converted to Sphingosine (catalysed by ASAH1)
77. C24:1 SM is converted to C24:1 Cer
78. C18DH-Cer is converted to C18DH CerP
79. C18DH-Cer is converted to C18DH SM
80. C18DH-Cer is converted to C18DH GlcCer
81. C18DH-Cer is converted to C18DH GalCer
82. C18DH-Cer is converted to C18 Cer
83. C18DH SM is converted to C18DH-Cer
84. C18 Cer is converted to C18 CerP
85. C18 Cer is converted to C18 SM
86. C18 Cer is converted to C18 GlcCer
87. C18 Cer is converted to C18 GalCer
88. C18 Cer is converted to Sphingosine (catalysed by ASAH1)
89. C18 SM is converted to C18 Cer
90. C16DH-Cer leads to C16DH CerP (catalysed by CERK)
91. C16DH-Cer is converted to C16DH SM (catalysed by (SGMS1, SGMS2))
92. C16DH-Cer is converted to C16DH GlcCer (catalysed by UGCG)
93. C16DH-Cer is converted to C16DH GalCer (catalysed by UGT8)
94. C16DH-Cer is converted to C16 Cer (catalysed by (DEGS1, DEGS2))
95. C16DH SM is converted to C16DH-Cer (catalysed by SMPD1)
96. C16 Cer is converted to C16 CerP (catalysed by CERK)
97. C16 Cer is converted to C16 SM (catalysed by (SGMS1, SGMS2))
98. C16 Cer is converted to C16 GlcCer (catalysed by UGCG)
99. C16 Cer is converted to C16 GalCer (catalysed by UGT8)
100. C16 Cer is converted to Sphingosine (catalysed by ASAH1)
101. C16 SM is converted to C16 Cer (catalysed by SMPD1)
102. C26DH-Cer is converted to C26DH SM
103. C26DH-Cer is converted to C26DH CerP
104. C26DH-Cer is converted to C26DH GlcCer
105. C26DH-Cer is converted to C26DH GalCer
106. C26DH-Cer is converted to C26 Cer
107. C26DH SM is converted to C26DH-Cer
108. C26 Cer is converted to C26 SM
109. C26 Cer is converted to C26 CerP
110. C26 Cer is converted to C26 GlcCer
111. C26 Cer is converted to C26 GalCer
112. C26 Cer is converted to Sphingosine (catalysed by ASAH1)
113. C26 SM is converted to C26 Cer
114. High fat diet stimulates CERS5 (PMID 26853464)

Gene products (26): PLPP1, CERK, SGPP1, ASAH1, SGMS1, SPHK2, SGPL1, UGCG, SPTLC1, SPHK1, DEGS1, KDSR, SPTLC2, CERS4, CERS5, CERS6, SMPD1, DEGS2, SGMS2, PLPP3, PLPP2, UGT8, CERS1, CERS2, CERS3, SGPP2

Small molecules: ATP (CHEBI:30616), 3-keto-sphinganine (LIPID MAPS LMSP01020002), Palmitoyl-CoA (LIPID MAPS LMFA07050360), Serine (PubChem-compound 5951), Hexadecanal (LIPID MAPS LMFA06000088), Ethanolamine-phosphate (PubChem-compound 1015), H₂O (CHEBI:15377), Sphingosine (LIPID MAPS LMSP01010001), Sphinganine (LIPID MAPS LMSP01020001), Sphinganine-1-phosphate (LIPID MAPS LMSP01050002), C16 CerP, C16DH CerP, C16 SM (LIPID MAPS LMSP03010003), C16 GlcCer (LIPID MAPS LMSP0501AA03), C16DH SM (LIPID MAPS LMSP03010004), C16DH GlcCer (LIPID MAPS LMSP0501AA04), C16 GalCer, C16DH GalCer, Sphingosine-1-phosphate (LIPID MAPS LMSP01050001), 1-Hexadecenal (LIPID MAPS LMFA06000088), CoA(16:0) (LIPID MAPS LMFA07050360), CoA(18:0) (CHEBI:15541), CoA(20:0) (CHEBI:15527), CoA(22:0) (CAS 24330-89-0), CoA(24:0) (CAS 24305-30-4), CoA(24:1) (CAS 88362-35-0), C16DH-Cer (LIPID MAPS LMSP02020001), CoA(26:0) (CAS 99313-57-2), CoA(26:1) (LIPID MAPS LMFA07050099), ADP (CHEBI:456216), CoA(14:0), C14DH-Ceramide, C16 Cer (LIPID MAPS LMSP02010004), C18 CerP, C18DH CerP, C18 SM (LIPID MAPS LMSP03010001), C18 GlcCer (LIPID MAPS LMSP0501AA05), C18DH SM (LIPID MAPS LMSP03010020), C18DH GlcCer (LIPID MAPS LMSP0501AA19), C18 GalCer, C18DH GalCer, C18DH-Cer (LIPID MAPS LMSP02020008), C18 Cer (LIPID MAPS LMSP02010006), C20 CerP, C20DH CerP, C20 SM (LIPID MAPS LMSP03010005), C20 GlcCer (LIPID MAPS LMSP0501AA06), C20DH SM (LIPID MAPS LMSP03010021), C20DH GlcCer (LIPID MAPS LMSP0501AA20), C20 GalCer, C20DH GalCer, C20DH-Cer (LIPID MAPS LMSP02020009), C20 Cer (LIPID MAPS LMSP02010007), C22 CerP, C22DH CerP, C22 SM (LIPID MAPS LMSP03010006), C22 GlcCer (LIPID MAPS LMSP0501AA07), C22DH SM (LIPID MAPS LMSP03010022), C22DH GlcCer (LIPID MAPS LMSP0501AA21), C22 GalCer, C22DH GalCer, C22DH-Cer (LIPID MAPS LMSP02020010), C22 Cer (LIPID MAPS LMSP02010008), C24 CerP, C24DH CerP, C24 SM (LIPID MAPS LMSP03010008), C24 GlcCer (LIPID MAPS LMSP0501AA09), C24DH SM (LIPID MAPS LMSP03010024), C24DH GlcCer (LIPID MAPS LMSP0501AA23), C24 GalCer, C24DH GalCer, C24DH-Cer (LIPID MAPS LMSP02020012), C24 Cer (LIPID MAPS LMSP02010012), C24:1 CerP, C24:1DH CerP, C24:1 SM (LIPID MAPS LMSP03010007), C24:1 GlcCer (LIPID MAPS LMSP0501AA08), C24:1DH SM (LIPID MAPS LMSP03010023), C24:1DH GlcCer (LIPID MAPS LMSP0501AA22), C24:1 GalCer, C24:1DH GalCer, C24:1DH-Cer (LIPID MAPS LMSP02020011), C24:1 Cer (LIPID MAPS LMSP02010009), C26:1 CerP, C26:1DH CerP, C26:1 SM (LIPID MAPS LMSP03010009), C26:1 GlcCer (LIPID MAPS LMSP0501AA10), C26:1DH SM (LIPID MAPS LMSP03010025), C26:1DH GlcCer (LIPID MAPS LMSP0501AA24), C26:1 GalCer, C26:1DH GalCer, C26:1DH-Cer (LIPID MAPS LMSP02020013), C26:1 Cer (LIPID MAPS LMSP02010010), C26 CerP, C26DH CerP, C26 SM (LIPID MAPS LMSP03010010), C26 GlcCer (LIPID MAPS LMSP0501AA11), C26DH SM (LIPID MAPS LMSP03010026), C26DH GlcCer (LIPID MAPS LMSP0501AA25), C26 GalCer, C26DH GalCer, C26DH-Cer (LIPID MAPS LMSP02020014), C26 Cer (LIPID MAPS LMSP02010011)

Notes on components:
- Palmitoyl-CoA: aka CoA(16:0)
- C16 SM: SM = sphingomyelin
- C16DH SM: SM = sphingomyelin
- CoA(22:0): AKA "Coenzyme A, S-​docosanoate"
- CoA(24:0): AKA "Coenzyme A, S-​(tetracosanoate)​"
- CoA(24:1): AKA "Coenzyme A, S-​(15Z)​-​15-​tetracosenoate"
- CERS2: Original LipidMaps annotation
- CoA(26:0): AKA "Coenzyme A, S-​hexacosanoate"
- CERS4: Protein found in literature (not in original LipidMapsPW)
- C18 SM: SM = sphingomyelin
- C18DH SM: SM = sphingomyelin
- C20 SM: SM = sphingomyelin
- C20DH SM: SM = sphingomyelin
- C22 SM: SM = sphingomyelin
- C22DH SM: SM = sphingomyelin
- C24 SM: SM = sphingomyelin
- C24DH SM: SM = sphingomyelin
- C24:1 SM: SM = sphingomyelin
- C24:1DH SM: SM = sphingomyelin
- C26:1 SM: SM = sphingomyelin
- C26:1DH SM: SM = sphingomyelin
- C26 SM: SM = sphingomyelin
- C26DH SM: SM = sphingomyelin
Literature for components:
- 3-keto-sphinganine: PMID 12011104
- Palmitoyl-CoA: PMID 12011104
- Serine: PMID 12011104
- Sphinganine: PMID 12011104
- CERS5: PMID 16100120, 26853464, 15823095
- CERS6: PMID 15823095
- CERS1: PMID 15823095
- CERS2: PMID 15823095
- CERS4: PMID 15823095
- CERS5: PMID 15823095
- C16 Cer: PMID 12011104
References:
- Merrill AH Jr (2002) De novo sphingolipid biosynthesis: a necessary, but dangerous, pathway. J Biol Chem. PMID 12011104
- Dennis EA et al. (2010) A mouse macrophage lipidome. J Biol Chem. PMID 20923771
- Lahiri S et al. (2007) Kinetic characterization of mammalian ceramide synthases: determination of K(m) values towards sphinganine. FEBS Lett. PMID 17977534
- Gosejacob D et al. (2016) Ceramide Synthase 5 Is Essential to Maintain C16:0-Ceramide Pools and Contributes to the Development of Diet-induced Obesity. J Biol Chem. PMID 26853464
- Le Stunff H et al. (2002) Characterization of murine sphingosine-1-phosphate phosphohydrolase. J Biol Chem. PMID 11756451
- Lahiri S et al. (2005) LASS5 is a bona fide dihydroceramide synthase that selectively utilizes palmitoyl-CoA as acyl donor. J Biol Chem. PMID 16100120
- Mizutani Y et al. (2005) Mammalian Lass6 and its related family members regulate synthesis of specific ceramides. Biochem J. PMID 15823095